Cell cycle organisation > cell cycle control > cyclin-dependent regulation > cyclin activities > cyclin (CYCB)
Saccharum spontaneum, MapMan bin assignment (PLAZA 5.0)

Identifier: 13.1.1.1.2
Parent bin: Cell cycle organisation > cell cycle control > cyclin-dependent regulation > cyclin activities

Genes assigned to this bin (17):
Sspon.03G0004120-1A, Sspon.03G0004120-1P, Sspon.03G0004120-1T, Sspon.03G0004120-2B, Sspon.03G0004120-3C, Sspon.03G0004120-4D, Sspon.03G0016330-1A, Sspon.03G0016330-2C, Sspon.03G0016330-3D, Sspon.05G0005270-1A, Sspon.05G0005270-1P, Sspon.05G0005270-2B, Sspon.08G0000800-1A, Sspon.08G0000800-1P, Sspon.08G0000800-2B, Sspon.08G0000800-3C, Sspon.08G0000800-4D
